Glycerolipid metabolism in Pasteurella canis
Subsystem of 753.27 (emmamglass/PATHGENN), a genome-scale metabolic model of Pasteurella canis. It holds 3 reactions and 3 genes.
The model file names no subsystems; reactions are grouped by the subsystem or pathway that their identifiers have in BiGG, VMH, KEGG or MetaCyc, so a group may be only a fragment of its pathway.
Gene identifiers with a prefix, such as dfd:Desfe_0908, appear to be sequence matches in KEGG and can belong to other species.

- Glyceride + H2O ⇌ Glycerol + Carboxylic acid + H+ in the cytosol. Monoacylglycerol Acylhydrolase (EC 3.1.1.23, 3.1.1.79), encoded by dfd:Desfe_0908.
- Diglucosyl-diacylglycerol + Phosphatidylglycerol ⇌ Glycerophosphoglycoglycerolipid + 1,2-Diacyl-sn-glycerol in the cytosol. Phosphatidylglycerol:Membrane-Derived-Oligosaccharide-D-Glucose Glycerophosphotransferase (EC 2.7.8.20), encoded by paej:H70737_25190.
- 1,2-Diacyl-sn-glycerol + ATP ⇌ ADP + H+ + 1,2-diacyl-sn-glycerol 3-phosphate in the cytosol. ATP:1,2-diacylglycerol 3-phosphotransferase (EC 2.7.1.107), encoded by pmu:PM1864.